Pathway: Mycolic acid biosynthesis - Anaplasma centrale
KEGG pathway acn00074
Organism: Anaplasma centrale (Prokaryotes > Bacteria > Alphaproteobacteria > Anaplasma)
The steps and any description are KEGG's general ones. This genome's genes are matched to them by orthology.
Class: Metabolism > Lipid metabolism

Mycolic acids are alpha-alkyl, beta-hydroxy long-chain fatty acids, which are essential components of the cell walls of mycobacteria and related bacteria such as Nocardia and Rhodococcus. The structures of mycolic acids are composed of a meromycolic chain and an alpha-branch. Functional groups and carbon chain lengths vary depending on the genus, species and strain levels of bacteria. Corynebacteria also synthesize mycolic acids, called corynomycolic acids, which are shorter and less modified than mycobacterial mycolic acids. In mycobacteria, the biosynthetic pathway starts with de novo synthesis and elongation of fatty acids by FAS I and FAS II, respectively. FAS II products undergo further elongation, desaturation and modification to produce meromycolic acids, while carboxylation of very-long-chain acyl-CoA further elongated by FAS I yields carboxyacyl-CoA (alpha-branch). Mycolic beta-ketoester formed by condensation of the activated meromycolic chain and the carboxylated acyl chain, upon reduction, leads to the mature mycolate, TMM (trehalose monomycolate). Mycolyltransferase (Ag85) then catalyzes the transfer of a mycolate from TMM to the cell wall arabinogalactan and to other TMMs to form mAGP and TDM (trehalose dimycolate), respectively.

Reactions:
  Malonyl-CoA + Acyl-carrier protein => Malonyl-[acyl-carrier protein]. Malonyl-CoA + Acyl-carrier protein <=> CoA + Malonyl-[acyl-carrier protein] (R01626, EC 2.3.1.39). Catalysed by [acyl-carrier-protein] S-malonyltransferase: fabD (ACIS_01160).
  Apo-[acyl-carrier protein] => Acyl-carrier protein. CoA + Apo-[acyl-carrier protein] <=> Adenosine 3',5'-bisphosphate + Acyl-carrier protein (R01625, EC 2.7.8.7). Catalysed by holo-[acyl-carrier protein] synthase: acpS (ACIS_00799).

Other genes on the map:
  acpP (ACIS_00958): acyl carrier protein AcpP [K02078]
